Organism: Methanothermobacter thermautotrophicus str. Delta H. Proteins placed by automatic annotation (unreviewed entries).

Member: lactaldehyde dehydrogenase (EC 1.2.1.22). Genes: MTH_978 (O27059)
  (S)-lactaldehyde + NAD(+) + H2O = (S)-lactate + NADH + 2 H(+) [RHEA:14277]
Other members. Genes: MTH_1406 (O27457)

Pathway: coenzyme F420 biosynthesis (cofactor biosynthesis) in Methanothermobacter thermautotrophicus str. Delta H.
